L-lysine biosynthesis via DAP pathway in Cystobacter ferrugineus

Class: Amino-acid biosynthesis. Proteins placed by automatic annotation (unreviewed entries).

Sub-pathway: (S)-tetrahydrodipicolinate from L-aspartate
Step 1 of 4: aspartate kinase (EC 2.7.2.4). Genes: BON30_46960 (A0A1L9AUV6), BON30_24410 (A0A1L9B7R1), BON30_20630 (A0A1L9B8S1), BON30_08235 (A0A1L9BF64)
  L-aspartate + ATP = 4-phospho-L-aspartate + ADP [RHEA:23776]
Step 1 of 4: aspartate kinase (EC 2.7.2.4); homoserine dehydrogenase (EC 1.1.1.3). Genes: BON30_36740 (A0A1L9B040)
  L-aspartate + ATP = 4-phospho-L-aspartate + ADP [RHEA:23776]
  L-homoserine + NAD(+) = L-aspartate 4-semialdehyde + NADH + H(+) [RHEA:15757]
  L-homoserine + NADP(+) = L-aspartate 4-semialdehyde + NADPH + H(+) [RHEA:15761]
Step 3 of 4: 4-hydroxy-tetrahydrodipicolinate synthase (EC 4.3.3.7). Genes: dapA (BON30_13780, A0A1L9BCZ6)
  L-aspartate 4-semialdehyde + pyruvate = (2S,4S)-4-hydroxy-2,3,4,5-tetrahydrodipicolinate + H2O + H(+) [RHEA:34171]
Step 4 of 4: 4-hydroxy-tetrahydrodipicolinate reductase (EC 1.17.1.8). Genes: dapB (BON30_13785, A0A1L9BD29)
  (S)-2,3,4,5-tetrahydrodipicolinate + NAD(+) + H2O = (2S,4S)-4-hydroxy-2,3,4,5-tetrahydrodipicolinate + NADH + H(+) [RHEA:35323]
  (S)-2,3,4,5-tetrahydrodipicolinate + NADP(+) + H2O = (2S,4S)-4-hydroxy-2,3,4,5-tetrahydrodipicolinate + NADPH + H(+) [RHEA:35331]

Sub-pathway: DL-2,6-diaminopimelate from LL-2,6-diaminopimelate
Step 1 of 1: diaminopimelate epimerase (EC 5.1.1.7). Genes: dapF (BON30_09800, A0A1L9BFX0)
  (2S,6S)-2,6-diaminopimelate = meso-2,6-diaminopimelate [RHEA:15393]

Sub-pathway: L-lysine from DL-2,6-diaminopimelate
Step 1 of 1: diaminopimelate decarboxylase (EC 4.1.1.20). Genes: lysA (BON30_13775, A0A1L9BCZ1)
  meso-2,6-diaminopimelate + H(+) = L-lysine + CO2 [RHEA:15101]

Not placed at a step:
Other members. Genes: BON30_22785 (A0A1L9B6Y4)
